MapMan bin: Chromatin organisation > histone chaperone activities > histone chaperone (ASF1)
Species: Calamus simplicifolius
Database: MapMan bin assignment (PLAZA 5.0)
Identifier: 12.2.4
Parent bin: Chromatin organisation > histone chaperone activities

Genes assigned to this bin (2):
- CALSI_Maker00042081
- CALSI_Maker00050247
